# Predicted complex THAP5-THAP8-TKFC
Organism: Homo sapiens
Complex Portal accession: CPX-20691

Components:
- TKFC (Triokinase/FMN cyclase, UniProt Q3LXA3)
- THAP5 (THAP domain-containing protein 5, UniProt Q7Z6K1)
- THAP8 (THAP domain-containing protein 8, UniProt Q8NA92)

hu.MAP: huMAP3_02804.1
Evidence: machine learning method evidence used in automatic assertion (ECO:0008004)